Amino sugar and nucleotide sugar metabolism - Brachyspira murdochii
KEGG pathway brm00520
Organism: Brachyspira murdochii (Prokaryotes > Bacteria > Spirochaetota > Brachyspira)
The steps and any description are KEGG's general ones. This genome's genes are matched to them by orthology.
Class: Metabolism > Glycan biosynthesis and metabolism

## GDP-Man biosynthesis, Fru-6P => GDP-Man (module M01000, complete in this genome)
1) D-Fructose 6-phosphate <=> D-Mannose 6-phosphate. D-Mannose 6-phosphate <=> D-Fructose 6-phosphate (R00772, EC 5.3.1.8). Catalysed by mannose-6-phosphate isomerase: Bmur_2595.
2) D-Mannose 6-phosphate <=> D-Mannose 1-phosphate (R01818, EC 5.4.2.8). Catalysed by phosphomannomutase: Bmur_2668.
3) D-Mannose 1-phosphate <=> GDP-mannose. GTP + D-Mannose 1-phosphate <=> Diphosphate + GDP-mannose (R00885, EC 2.7.7.13). Catalysed by mannose-1-phosphate guanylyltransferase: Bmur_0976.

## UDP-Gal biosynthesis, Gal => UDP-Gal (module M00554, complete in this genome)
1) alpha-D-Galactose => alpha-D-Galactose 1-phosphate. ATP + alpha-D-Galactose <=> ADP + alpha-D-Galactose 1-phosphate (R01092, EC 2.7.1.6). Catalysed by galactokinase: Bmur_2677, Bmur_0388.
2) alpha-D-Galactose 1-phosphate <=> UDP-alpha-D-galactose. UDP-glucose + alpha-D-Galactose 1-phosphate <=> D-Glucose 1-phosphate + UDP-alpha-D-galactose (R00955, EC 2.7.7.12). Catalysed by UDPglucose--hexose-1-phosphate uridylyltransferase: Bmur_0457, Bmur_0698.

## UDP-MurNAc biosynthesis, Fru-6P => UDP-MurNAc (module M00995, partly present)
1) D-Fructose 6-phosphate => D-Glucosamine 6-phosphate. L-Glutamine + D-Fructose 6-phosphate <=> L-Glutamate + D-Glucosamine 6-phosphate (R00768, EC 2.6.1.16). Catalysed by glutamine---fructose-6-phosphate transaminase (isomerizing): Bmur_2245.
2) D-Glucosamine 6-phosphate <=> alpha-D-Glucosamine 1-phosphate. Reaction R02060. No gene is listed for this step.
3) alpha-D-Glucosamine 1-phosphate => N-Acetyl-alpha-D-glucosamine 1-phosphate. Acetyl-CoA + alpha-D-Glucosamine 1-phosphate <=> CoA + N-Acetyl-alpha-D-glucosamine 1-phosphate (R05332, EC 2.3.1.157). Catalysed by bifunctional UDP-N-acetylglucosamine pyrophosphorylase / glucosamine-1-phosphate N-acetyltransferase: Bmur_0109.
4) N-Acetyl-alpha-D-glucosamine 1-phosphate => UDP-N-acetyl-alpha-D-glucosamine. UTP + N-Acetyl-alpha-D-glucosamine 1-phosphate <=> Diphosphate + UDP-N-acetyl-alpha-D-glucosamine (R00416, EC 2.7.7.23). Catalysed by bifunctional UDP-N-acetylglucosamine pyrophosphorylase / glucosamine-1-phosphate N-acetyltransferase: Bmur_0109.
5) UDP-N-acetyl-alpha-D-glucosamine => UDP-N-acetyl-3-(1-carboxyvinyl)-D-glucosamine. Phosphoenolpyruvate + UDP-N-acetyl-alpha-D-glucosamine <=> UDP-N-acetyl-3-(1-carboxyvinyl)-D-glucosamine + Orthophosphate (R00660, EC 2.5.1.7). Catalysed by UDP-N-acetylglucosamine 1-carboxyvinyltransferase: Bmur_1340.
6) UDP-N-acetyl-3-(1-carboxyvinyl)-D-glucosamine => UDP-N-acetylmuramate. UDP-N-acetylmuramate + NAD+ <=> UDP-N-acetyl-3-(1-carboxyvinyl)-D-glucosamine + NADH + H+ (R03191, EC 1.3.1.98). Catalysed by UDP-N-acetylmuramate dehydrogenase: Bmur_0408, Bmur_2368. Alternatively: UDP-N-acetylmuramate + NADP+ <=> UDP-N-acetyl-3-(1-carboxyvinyl)-D-glucosamine + NADPH + H+ (R03192, EC 1.3.1.98). Catalysed by UDP-N-acetylmuramate dehydrogenase: Bmur_0408, Bmur_2368.

## UDP-Glc biosynthesis, Glc => UDP-Glc (module M00549, partly present)
1) alpha-D-Glucose => alpha-D-Glucose 6-phosphate. ATP + alpha-D-Glucose <=> ADP + alpha-D-Glucose 6-phosphate (R01786, EC 2.7.1.2). Catalysed by glucokinase: Bmur_2714.
2) alpha-D-Glucose 6-phosphate <=> D-Glucose 1-phosphate. D-Glucose 1-phosphate <=> alpha-D-Glucose 6-phosphate (R00959, EC 5.4.2.2). Catalysed by phosphoglucomutase: Bmur_2071.
3) D-Glucose 1-phosphate <=> UDP-glucose. Reaction R00289. No gene is listed for this step.

## UDP-Xyl/L-Ara biosynthesis, UDP-Glc => UDP-Xyl => UDP-L-Ala (module M00997, partly present)
1) UDP-glucose => UDP-glucuronate. UDP-glucose + H2O + 2 NAD+ <=> UDP-glucuronate + 2 NADH + 2 H+ (R00286, EC 1.1.1.22). Catalysed by UDPglucose 6-dehydrogenase: Bmur_0119.
2) UDP-glucuronate => UDP-D-xylose. UDP-glucuronate <=> UDP-D-xylose + CO2 (R01384, EC 4.1.1.35). Catalysed by UDP-glucuronate decarboxylase: Bmur_1223, Bmur_0125.
3) UDP-D-xylose <=> UDP-L-arabinose. Reaction R01473. No gene is listed for this step.

## Further reactions
  UDP-glucose <=> UDP-alpha-D-galactose (R00291, EC 5.1.3.2). Catalysed by UDP-glucose 4-epimerase: Bmur_1662.
  D-Glucosamine 6-phosphate => D-Fructose 6-phosphate. D-Glucosamine 6-phosphate + H2O <=> D-Fructose 6-phosphate + Ammonia (R00765, EC 3.5.99.6). Catalysed by glucosamine-6-phosphate deaminase: Bmur_0497, Bmur_2313.
  UDP-N-acetyl-alpha-D-glucosamine <=> UDP-N-acetyl-D-mannosamine (R00420, EC 5.1.3.14). Catalysed by UDP-N-acetylglucosamine 2-epimerase (non-hydrolysing): Bmur_0134.
  N-Acetyl-D-glucosamine <=> N-Acetyl-D-mannosamine (R01207, EC 5.1.3.8). Catalysed by N-acylglucosamine 2-epimerase: Bmur_1366.
  N-Acetyl-D-glucosamine 6-phosphate => D-Glucosamine 6-phosphate. N-Acetyl-D-glucosamine 6-phosphate + H2O <=> D-Glucosamine 6-phosphate + Acetate (R02059, EC 3.5.1.25). Catalysed by N-acetylglucosamine-6-phosphate deacetylase: Bmur_0498.
  N-Acetyl-D-glucosamine => N-Acetyl-D-glucosamine 6-phosphate. Protein N(pi)-phospho-L-histidine + N-Acetyl-D-glucosamine <=> Protein histidine + N-Acetyl-D-glucosamine 6-phosphate (R05199, EC 2.7.1.193). Catalysed by N-acetylglucosamine PTS system EIICBA or EIICB component: Bmur_0289.
  Chitobiose => N-Acetyl-D-glucosamine. Chitobiose + H2O <=> 2 N-Acetyl-D-glucosamine (R00022, EC 3.2.1.52). Catalysed by beta-N-acetylhexosaminidase: Bmur_2567, Bmur_2566.
  alpha-D-Glucose 6-phosphate <=> beta-D-Fructose 6-phosphate (R02740, EC 5.3.1.9). Catalysed by glucose-6-phosphate isomerase: Bmur_2242.
  alpha-D-Glucose 6-phosphate <=> D-Fructose 6-phosphate (R13199, EC 5.3.1.9). Catalysed by glucose-6-phosphate isomerase: Bmur_2242.
  D-Glucose 1-phosphate <=> ADP-glucose. ATP + D-Glucose 1-phosphate <=> Diphosphate + ADP-glucose (R00948, EC 2.7.7.27). Catalysed by glucose-1-phosphate adenylyltransferase: Bmur_0260.
  D-Glucose 1-phosphate <=> CDP-glucose. CTP + D-Glucose 1-phosphate <=> Diphosphate + CDP-glucose (R00956, EC 2.7.7.33). Catalysed by glucose-1-phosphate cytidylyltransferase: Bmur_0131.
  D-Mannose => D-Mannose 6-phosphate. Protein N(pi)-phospho-L-histidine + D-Mannose <=> Protein histidine + D-Mannose 6-phosphate (R02630, EC 2.7.1.191). Catalysed by mannose PTS system EIIA component: Bmur_1272.
  D-Fructose => D-Fructose 6-phosphate. ATP + D-Fructose <=> ADP + D-Fructose 6-phosphate (R00760, EC 2.7.1.4). Catalysed by fructokinase: Bmur_0018.
  D-Glucose => alpha-D-Glucose 6-phosphate. Protein N(pi)-phospho-L-histidine + D-Glucose <=> Protein histidine + alpha-D-Glucose 6-phosphate (R02738, EC 2.7.1.199). Catalysed by glucose PTS system EIICBA or EIICB component: Bmur_2105.

## Other genes on the map
  Bmur_2156: dihydrodipicolinate synthetase [K01639; EC 4.1.3.3]
  Bmur_0965: DegT/DnrJ/EryC1/StrS aminotransferase [K13017; EC 2.6.1.98]
  Bmur_0138: polysaccharide biosynthesis protein CapD [K15894; EC 4.2.1.115]
  Bmur_0748: DegT/DnrJ/EryC1/StrS aminotransferase [K13010; EC 2.6.1.102]
  Bmur_0130: CDP-glucose 4,6-dehydratase [K01709; EC 4.2.1.45]
  Bmur_0129: DegT/DnrJ/EryC1/StrS aminotransferase [K12452; EC 1.17.1.1]

## Modules complete in this genome
  UDP-Gal biosynthesis, Gal => UDP-Gal (M00554)
  GDP-Man biosynthesis, Fru-6P => GDP-Man (M01000)
